A KEGG organism pathway
Organism: Macrosteles quadrilineatus (aster leafhopper) (Eukaryotes > Animals > Insects > other Insecta)
Genes are placed on KEGG's reference pathway by orthology. The organism may not use every step.

## Reactions
  L-Asparaginyl-tRNA(Asn) => L-Aspartyl-tRNA(Asn). L-Asparaginyl-tRNA(Asn) + L-Glutamate + Orthophosphate + ADP <=> L-Aspartyl-tRNA(Asn) + L-Glutamine + ATP + H2O (R04212, EC 6.3.5.6). Catalysed by aspartyl-tRNA(Asn)/glutamyl-tRNA(Gln) amidotransferase subunit A: 128985565, 128986573; aspartyl-tRNA(Asn)/glutamyl-tRNA(Gln) amidotransferase subunit B: GatB (128994631); aspartyl-tRNA(Asn)/glutamyl-tRNA(Gln) amidotransferase subunit C: GatC (128984066).
  Glutaminyl-tRNA => L-Glutamyl-tRNA(Gln). Glutaminyl-tRNA + L-Glutamate + Orthophosphate + ADP <=> L-Glutamyl-tRNA(Gln) + L-Glutamine + ATP + H2O (R03905, EC 6.3.5.7). Catalysed by aspartyl-tRNA(Asn)/glutamyl-tRNA(Gln) amidotransferase subunit A: 128985565, 128986573; aspartyl-tRNA(Asn)/glutamyl-tRNA(Gln) amidotransferase subunit B: GatB; aspartyl-tRNA(Asn)/glutamyl-tRNA(Gln) amidotransferase subunit C: GatC.
  L-Proline => L-Prolyl-tRNA(Pro). ATP + L-Proline + tRNA(Pro) <=> AMP + Diphosphate + L-Prolyl-tRNA(Pro) (R03661, EC 6.1.1.15). Catalysed by bifunctional glutamyl/prolyl-tRNA synthetase: GluProRS (128986066).
  L-Glutamate => L-Glutamyl-tRNA(Glu). tRNA(Glu) + L-Glutamate + ATP <=> L-Glutamyl-tRNA(Glu) + Diphosphate + AMP (R05578, EC 6.1.1.17). Catalysed by glutamyl-tRNA synthetase: 128991393, 128992125, 128992184; bifunctional glutamyl/prolyl-tRNA synthetase: GluProRS.

## Other genes on the map
  CCM78_mgt11 (32891607): tRNA-Ala [K14218]
  CCM78_mgt12 (32891624): tRNA-Arg [K14219]
  CCM78_mgt09 (32891621): tRNA-Asp [K14221]
  CCM78_mgt21 (32891613): tRNA-Leu [K14228]
  CCM78_mgt20 (32891612): tRNA-Ser [K14233]
  CCM78_mgt14 (32891626): tRNA-Ser [K14233]

The pathway described above: Aminoacyl-tRNA biosynthesis - Macrosteles quadrilineatus (aster leafhopper)
KEGG pathway mqu00970
Class: Genetic Information Processing > Translation
